Carbohydrate-active enzymes of one genome, by CAZy family (locus or protein name [GenBank protein]).
Glycoside Hydrolases (GH) in 15 proteins; GlycosylTransferases (GT) in 31 proteins; Polysaccharide Lyases (PL) in 5 proteins; Carbohydrate Esterases (CE) in 2 proteins; Carbohydrate-Binding Modules (CBM) in 5 proteins

GH3 (1): NVV93_07525 (NagZ) [UVE19700.1]
GH17 (1): NVV93_12745 [UVE16479.1]
GH17+GT2 (1): NVV93_13950 [UVE16697.1]
GH23 (4): NVV93_13460 [UVE16605.1]; NVV93_14380 (MltF) [UVE16776.1]; NVV93_07445 [UVE19200.1]; NVV93_08225 [UVE19347.1]
GH23+CBM50+CBM50+CBM50 (1): NVV93_08970 [UVE19483.1]
GH43 (1): NVV93_06145 [UVE18967.1]
GH50 (1): NVV93_05550 [UVE18857.1]
GH73 (1): NVV93_12270 (FlgJ) [UVE16388.1]
GH103 (2): NVV93_16635 (MltB) [UVE17191.1]; NVV93_16605 [UVE17185.1]
GHnc (2): NVV93_07705 (MltG) [UVE19248.1]; NVV93_16630 [UVE17190.1]
GT2 (6): NVV93_14835 (Alg8) [UVE16861.1]; NVV93_01400 [UVE18086.1]; NVV93_14775 (Alg8) [UVE16850.1]; NVV93_02465 [UVE18283.1]; NVV93_02640 [UVE18318.1]; NVV93_02630 [UVE18316.1]
GT4 (9): NVV93_00645 [UVE17944.1]; NVV93_00690 [UVE17953.1]; NVV93_00700 [UVE17955.1]; NVV93_02635 [UVE18317.1]; NVV93_00695 [UVE17954.1]; NVV93_02600 [UVE18310.1]; NVV93_06515 [UVE19035.1]; NVV93_00640 [UVE17943.1]; NVV93_06565 [UVE19045.1]
GT9 (2): NVV93_02595 (WaaC) [UVE18309.1]; NVV93_02590 (WaaF) [UVE18308.1]
GT19 (1): NVV93_13835 (LpxB) [UVE16676.1]
GT28 (1): NVV93_04210 (MurG) [UVE18605.1]
GT30 (1): NVV93_17120 (WaaA) [UVE17281.1]
GT51 (4): NVV93_01450 (MtgA) [UVE18096.1]; NVV93_15765 (MrcB) [UVE17028.1]; NVV93_02330 [UVE18258.1]; NVV93_16790 (PbpC) [UVE17218.1]
GT104 (1): NVV93_11335 (EarP) [UVE16216.1]
GT119 (2): NVV93_16640 (RodA) [UVE19792.1]; NVV93_04205 (FtsW) [UVE19676.1]
GT121 (1): NVV93_02650 [UVE18320.1]
GTnc (2): NVV93_06530 [UVE19038.1]; NVV93_14080 [UVE16721.1]
PL5 (2): NVV93_14805 [UVE19775.1]; NVV93_14865 [UVE16867.1]
PL7 (3): NVV93_01760 [UVE18153.1]; NVV93_08815 [UVE19458.1]; NVV93_13295 (fragment) [UVE16577.1]
CE4 (1): NVV93_07990 (PuuE) [UVE19303.1]
CE11 (1): NVV93_04240 (LpxC) [UVE18610.1]
CBM50 (4): NVV93_13750 [UVE16661.1]; NVV93_00090 [UVE17838.1]; NVV93_18610 [UVE17555.1]; NVV93_18750 (LysM) [UVE17582.1]

The entry described above is Pseudomonas sp. LS44.